Organism: Heterocephalus glaber
Source: Rat Genome Database Pathway Ontology annotations
Evidence codes: ISO sequence orthology

Genes annotated directly: ISO from SMPDB (4):
- Ace (angiotensin I converting enzyme)
- Ren (renin)
- Agt (angiotensinogen)
- Agtr1 (angiotensin II receptor type 1)

Pathway: captopril pharmacodynamics pathway
The pathway of captopril-target interaction and of the biochemical or physiological responses to drug. The drug is an ACE inhibitor used for the treatment of hypertension and also for other cardiovascular and kidney diseases. Genetic variations can cause differences in the response of the organism to the drug.
Identifier: PW:0002127
Parent terms: is a ACE inhibitor pharmacodynamics pathway; is a captopril drug pathway
